A KEGG organism pathway
Organism: Bacillus arachidis (Prokaryotes > Bacteria > Bacilli > Bacillus)
Genes are placed on KEGG's reference pathway by orthology. The organism may not use every step.

Reactions:
* Digalactosylceramide => Galactosylceramide. Digalactosylceramide + H2O <=> Galactosylceramide + D-Galactose (R04019, EC 3.2.1.22). Catalysed by alpha-galactosidase: QRY57_13400; alpha-galactosidase: QRY57_13395.
* alpha-D-Galactosyl-(1->4)-beta-D-galactosyl-(1->4)-beta-D-glucosyl-(1<->1)-ceramide => Lactosylceramide. alpha-D-Galactosyl-(1->4)-beta-D-galactosyl-(1->4)-beta-D-glucosyl-(1<->1)-ceramide + H2O <=> D-Galactose + Lactosylceramide (R03618, EC 3.2.1.22). Catalysed by alpha-galactosidase: QRY57_13400; alpha-galactosidase: QRY57_13395.

Compounds on the reference map, across all species:
L-Serine; Palmitoyl-CoA; N-Acylsphingosine; Sphingosine; Ethanolamine phosphate; Sphingomyelin; Sphinganine; Sphinganine 1-phosphate; Glucosylceramide; Lactosylceramide; Psychosine; Galactosylceramide; 3-Dehydrosphinganine; Ceramide 1-phosphate; D-Glucosylsphingosine; Globoside; Lactosylceramide sulfate; Sphingosyl-phosphocholine; GM3; alpha-D-Galactosyl-(1->4)-beta-D-galactosyl-(1->4)-beta-D-glucosyl-(1<->1)-ceramide; N-Acetyl-D-galactosaminyl-(N-acetylneuraminyl)-D-galactosyl-D-glucosylceramide; D-Galactosyl-N-acetyl-D-galactosaminyl-(N-acetylneuraminyl)-D-galactosyl-D-glucosylceramide; Ceramide 2-aminoethylphosphonate; Ceramide phosphoethanolamine; Sphingosine 1-phosphate; Sulfatide; Digalactosylceramide; Digalactosylceramide sulfate; GM4; GA2; GA1; Dihydroceramide; Phytosphingosine; Phytoceramide; Gangliotriaosylceramide-II3 sulfate

This pathway is Sphingolipid metabolism - Bacillus arachidis.
KEGG pathway bard00600
Class: Metabolism > Lipid metabolism

Related pathways:
* Glycine, serine and threonine metabolism
